L-isoleucine biosynthesis in Barrientosiimonas humi

Class: Amino-acid biosynthesis. Proteins placed by automatic annotation (unreviewed entries).

Sub-pathway: 2-oxobutanoate from pyruvate
Step 1 of 3: (R)-citramalate synthase (EC 2.3.3.21). Genes: FB554_0699 (A0A542X9Q8)
  pyruvate + acetyl-CoA + H2O = (3R)-citramalate + CoA + H(+) [RHEA:19045]

Sub-pathway: L-isoleucine from 2-oxobutanoate
Step 1 of 4: acetolactate synthase (EC 2.2.1.6). Genes: FB554_0689 (A0A542X9P4), FB554_0690 (A0A542X9U1)
  2 pyruvate + H(+) = (2S)-2-acetolactate + CO2 [RHEA:25249]
Step 2 of 4: ketol-acid reductoisomerase (NADP(+)) (EC 1.1.1.86); ketol-acid reductoisomerase [NAD(P)(+)] (EC 1.1.1.383). Genes: ilvC (FB554_0691, A0A542X9Q5)
  (2R)-2,3-dihydroxy-3-methylbutanoate + NADP(+) = (2S)-2-acetolactate + NADPH + H(+) [RHEA:22068]
  (2R,3R)-2,3-dihydroxy-3-methylpentanoate + NADP(+) = (S)-2-ethyl-2-hydroxy-3-oxobutanoate + NADPH + H(+) [RHEA:13493]
Step 3 of 4: dihydroxy-acid dehydratase (EC 4.2.1.9). Genes: ilvD (FB554_0682, A0A542X9Z2)
  (2R,3R)-2,3-dihydroxy-3-methylpentanoate = (S)-3-methyl-2-oxopentanoate + H2O [RHEA:27694]
  (2R)-2,3-dihydroxy-3-methylbutanoate = 3-methyl-2-oxobutanoate + H2O [RHEA:24809]
Step 4 of 4: branched-chain-amino-acid transaminase (EC 2.6.1.42). Genes: FB554_0695 (A0A542X9Q7)
  L-leucine + 2-oxoglutarate = 4-methyl-2-oxopentanoate + L-glutamate [RHEA:18321]
  L-valine + 2-oxoglutarate = 3-methyl-2-oxobutanoate + L-glutamate [RHEA:24813]
  L-isoleucine + 2-oxoglutarate = (S)-3-methyl-2-oxopentanoate + L-glutamate [RHEA:24801]
